Organism: Durio zibethinus
Source: MapMan bin assignment (PLAZA 5.0)

UDP-dependent glycosyl transferase (3):
Duzib268G1669 Duzib212G0008 Duzib151G0927

3-hydroxylase (4):
Duzib084G1239, Duzib205G1707, Duzib068G0547, Duzib133G0938

MapMan bin: Phytohormone action > salicylic acid > conjugation and degradation
Identifier: 11.8.3
Parent bin: Phytohormone action > salicylic acid
Child terms with annotated genes: Phytohormone action > salicylic acid > conjugation and degradation > UDP-dependent glycosyl transferase (3); Phytohormone action > salicylic acid > conjugation and degradation > salicylic acid 3-hydroxylase (DLO) (4)
